Transport, Outer Membrane in Agreia bicolorata VKM Ac 1804
Subsystem of EMBL GEMs Agreia bicolorata VKM Ac 1804, a genome-scale metabolic model of Agreia bicolorata VKM Ac 1804. It holds 10 reactions and 1 gene.
The model file names no subsystems; reactions are grouped by the subsystem or pathway that their identifiers have in BiGG, VMH, KEGG or MetaCyc, so a group may be only a fragment of its pathway.

reaction | equation | compartment | EC | gene rule | PMID
Ketogluconate transport via diffusion  extracellular to periplasm | 2-Dehydro-D-gluconate [extracellular space] <=> 2-Dehydro-D-gluconate [periplasm] | several | - | - | -
3OXOADPt LPAREN ex RPAREN | 3-Oxoadipate [extracellular space] <=> 3-Oxoadipate [periplasm] | several | - | - | -
Benzaldehyde transport via diffusion (Extra-organism to periplasm) | Benzaldehyde [periplasm] <=> Benzaldehyde [extracellular space] | several | - | - | -
Deoxyadenosine transport via diffusion (extracellular to periplasm) | Deoxyadenosine [extracellular space] <=> Deoxyadenosine [periplasm] | several | - | - | -
Deoxycytidine transport via diffusion (extracellular to periplasm) | Deoxycytidine [extracellular space] <=> Deoxycytidine [periplasm] | several | - | - | -
4-hydroxyphenylacetate transport via diffusion (extracellular to periplasm) | 4-Hydroxyphenylacetate [extracellular space] <=> 4-Hydroxyphenylacetate [periplasm] | several | - | WP_044443766.1 | -
Inosine transport via diffusion (extracellular to periplasm) | Inosine [extracellular space] <=> Inosine [periplasm] | several | - | - | -
Protoheme transport irreversible out via diffusion (periplasm to extracellular) | Protoheme [periplasm] => Protoheme [extracellular space] | several | - | - | -
Salmochelin S4 Fe III transport via ton system extracellular | H+ [periplasm] + Salmochelin-S4-Fe-III [extracellular space] => H+ [cytosol] + Salmochelin-S4-Fe-III [periplasm] | several | - | - | -
Vanillate transport via diffusion  extracellular to periplasm | Vanillate [extracellular space] <=> Vanillate [periplasm] | several | - | - | -